Cell cycle organisation > mitosis and meiosis > meiotic recombination > meiotic crossover > FANCM-MHF DNA remodeling complex > component MHF1
Saccharum spontaneum, MapMan bin assignment (PLAZA 5.0)

Identifier: 13.3.5.5.4.2
Parent bin: Cell cycle organisation > mitosis and meiosis > meiotic recombination > meiotic crossover > FANCM-MHF DNA remodeling complex

Genes assigned to this bin (3):
- Sspon.05G0012420-1A
- Sspon.05G0012420-2B
- Sspon.05G0012420-3C
